Organism: Odocoileus virginianus. Proteins placed by automatic annotation (unreviewed entries).

Sub-pathway: S-methyl-5-thio-alpha-D-ribose 1-phosphate from S-methyl-5'-thioadenosine (phosphorylase route)
Step 1 of 1: S-methyl-5'-thioadenosine phosphorylase (EC 2.4.2.28). Genes: MTAP (A0A6J0YRZ6)
  S-methyl-5'-thioadenosine + phosphate = 5-(methylsulfanyl)-alpha-D-ribose 1-phosphate + adenine [RHEA:11852]

Sub-pathway: L-methionine from S-methyl-5-thio-alpha-D-ribose 1-phosphate
Step 1 of 6: S-methyl-5-thioribose-1-phosphate isomerase (EC 5.3.1.23). Genes: MRI1 (A0A6J0ZFC1)
  5-(methylsulfanyl)-alpha-D-ribose 1-phosphate = 5-(methylsulfanyl)-D-ribulose 1-phosphate [RHEA:19989]
Step 2 of 6: methylthioribulose 1-phosphate dehydratase (EC 4.2.1.109). Genes: APIP (A0A6J0Z1F8)
  5-(methylsulfanyl)-D-ribulose 1-phosphate = 5-methylsulfanyl-2,3-dioxopentyl phosphate + H2O [RHEA:15549]
Step 3 of 6: acireductone synthase (EC 3.1.3.77). Genes: ENOPH1 (A0A6J0XGK6)
  5-methylsulfanyl-2,3-dioxopentyl phosphate + H2O = 1,2-dihydroxy-5-(methylsulfanyl)pent-1-en-3-one + phosphate [RHEA:21700]

Pathway: L-methionine biosynthesis via salvage pathway (amino-acid biosynthesis) in Odocoileus virginianus.
